One subsystem of EMBL GEMs Micromonospora siamensis DSM 45097, a genome-scale metabolic model of Micromonospora siamensis DSM 45097: 20 reactions and 25 genes.
The model file names no subsystems; reactions are grouped by the subsystem or pathway that their identifiers have in BiGG, VMH, KEGG or MetaCyc, so a group may be only a fragment of its pathway.

- H2O + (S)-3-Hydroxyisobutyryl-CoA -> CoA + H+ + 3-Hydroxy-2-methylpropanoate in the cytosol. 3-hydroxyisobutyryl-CoA hydrolase (EC 3.1.2.4), no gene assigned.
- NAD+ + 3-Hydroxy-2-methylpropanoate -> H+ + NADH + (S)-Methylmalonate semialdehyde in the cytosol. 3-hydroxyisobutyrate dehydrogenase (EC 1.1.1.35), encoded by WP_088972846.1.
- H+ + 2 Pyruvate -> (S)-2-Acetolactate + CO2 in the cytosol. Acetolactate synthase (EC 2.2.1.6), encoded by (WP_088969972.1 and WP_088970190.1) or (WP_088970148.1 and WP_088970190.1) or (WP_088970189.1 and WP_088970190.1).
- (R)-2,3-Dihydroxy-3-methylbutanoate + NADP+ <-> (S)-2-Acetolactate + H+ + NADPH in the cytosol. Ketol-acid reductoisomerase (2,3-dihydroxy-3-methylbutanoate) (EC 1.1.1.86), encoded by WP_088970191.1.
- O2 + 2 Isobutyryl-CoA -> 2 H2O + 2 2-Methylprop-2-enoyl-CoA in the cytosol. Acyl CoA dehydrogenase  isobutyryl CoA (EC 1.3.99.2), encoded by WP_088969092.1 or WP_088972608.1.
- (R)-2,3-Dihydroxy-3-methylbutanoate -> 3-Methyl-2-oxobutanoate + H2O in the cytosol. Dihydroxy-acid dehydratase (2,3-dihydroxy-3-methylbutanoate) (EC 4.2.1.9), encoded by WP_088970187.1.
- 3-Methyl-2-oxobutanoate + Acetyl-CoA + H2O -> 3-Carboxy-3-hydroxy-4-methylpentanoate + CoA + H+ in the cytosol. 2-isopropylmalate synthase (EC 2.3.3.13), encoded by WP_088968857.1 or WP_088969575.1 or WP_088969903.1 or WP_088970202.1.
- 2-Isopropylmaleate + H2O <-> 3-Carboxy-3-hydroxy-4-methylpentanoate in the cytosol. 2-isopropylmalate hydratase (EC 4.2.1.33), encoded by WP_088969576.1 or (WP_088969552.1 and WP_088969576.1) or (WP_088969576.1 and WP_088969577.1) or (WP_088969576.1 and WP_088969905.1) or (WP_088969904.1 and WP_088969905.1).
- H2O + NAD+ + L-Valine <-> 3-Methyl-2-oxobutanoate + H+ + NADH + Ammonium in the cytosol. Valine dehydrogenase (EC 1.4.1.23, 1.4.1.9), encoded by WP_088969217.1.
- 2-Oxoglutarate + L-Valine <-> 3-Methyl-2-oxobutanoate + L-Glutamate in the cytosol. Valine transaminase (EC 2.6.1.6), encoded by WP_088970196.1.
- 2-Oxoglutarate + L-Isoleucine <-> (S)-3-Methyl-2-oxopentanoate + L-Glutamate in the cytosol. Isoleucine transaminase (EC 2.6.1.42), encoded by WP_088970196.1.
- 2-Oxoglutarate + L-Leucine <-> 4-Methyl-2-oxopentanoate + L-Glutamate in the cytosol. Leucine transaminase (EC 2.6.1.67), encoded by WP_088970196.1.
- H2O + L-Leucine + NAD+ <-> 4-Methyl-2-oxopentanoate + H+ + NADH + Ammonium in the cytosol. L leucine dehydrogenase (EC 1.4.1.9), encoded by WP_088969217.1.
- 3-Carboxy-2-hydroxy-4-methylpentanoate + NAD+ -> 3-Carboxy-4-methyl-2-oxopentanoate + H+ + NADH in the cytosol. 3-isopropylmalate dehydrogenase (EC 1.1.1.85), encoded by WP_088969573.1 or WP_088969889.1 or WP_088970195.1.
- 3-Carboxy-4-methyl-2-oxopentanoate + H+ -> 4-Methyl-2-oxopentanoate + CO2 in the cytosol. 2-Oxo-4-methyl-3-carboxypentanoate decarboxylation (EC 1.1.1.85), spontaneous (no gene).
- 3-Carboxy-2-hydroxy-4-methylpentanoate <-> 2-Isopropylmaleate + H2O in the cytosol. 3-isopropylmalate dehydratase (EC 4.2.1.33), encoded by WP_088969576.1 or (WP_088969552.1 and WP_088969576.1) or (WP_088969576.1 and WP_088969577.1) or (WP_088969576.1 and WP_088969905.1) or (WP_088969904.1 and WP_088969905.1).
- L-Threonine -> 2-Oxobutanoate + Ammonium in the cytosol. L-threonine deaminase (EC 4.3.1.19), encoded by WP_088969875.1 or WP_088972401.1.
- 2-Oxobutanoate + H+ + Pyruvate -> (S)-2-Aceto-2-hydroxybutanoate + CO2 in the cytosol. 2-aceto-2-hydroxybutanoate synthase (EC 2.2.1.6), no gene assigned.
- (S)-2-Aceto-2-hydroxybutanoate + H+ + NADPH <-> (R)-2,3-Dihydroxy-3-methylpentanoate + NADP+ in the cytosol. Ketol-acid reductoisomerase (2-Acetolactate) (EC 1.1.1.86), encoded by WP_088970191.1.
- (R)-2,3-Dihydroxy-3-methylpentanoate -> (S)-3-Methyl-2-oxopentanoate + H2O in the cytosol. Dihydroxy-acid dehydratase (2,3-dihydroxy-3-methylpentanoate) (EC 4.2.1.9), encoded by WP_088970187.1.

Subsystem: Valine, leucine, and isoleucine metabolism